Pathway: Ether lipid metabolism - Sorghum bicolor (sorghum)
KEGG pathway sbi00565
Organism: Sorghum bicolor (sorghum) (Eukaryotes > Plants > Monocots > Grass family)
Genes are placed on KEGG's reference pathway by orthology. The organism may not use every step.
Class: Metabolism > Lipid metabolism

[Reactions]
* O-1-Alk-1-enyl-2-acyl-sn-glycero-3-phosphoethanolamine => 1-(1-Alkenyl)-sn-glycero-3-phosphoethanolamine. O-1-Alk-1-enyl-2-acyl-sn-glycero-3-phosphoethanolamine + H2O <=> 1-(1-Alkenyl)-sn-glycero-3-phosphoethanolamine + Carboxylate (R07379, EC 3.1.1.4). Catalysed by secretory phospholipase A2: 8062928; TAG lipase / steryl ester hydrolase / phospholipase A2 / LPA acyltransferase: 8057399, 8079231.
* O-1-Alk-1-enyl-2-acyl-sn-glycero-3-phosphoethanolamine => 1-Alkenyl-2-acylglycerol. O-1-Alk-1-enyl-2-acyl-sn-glycero-3-phosphoethanolamine + H2O <=> 1-Alkenyl-2-acylglycerol + Ethanolamine phosphate (R07381, EC 3.1.4.3). Catalysed by phospholipase C: 8060857, 8062339, 8071993, 8072374, 8080216.
* O-1-Alk-1-enyl-2-acyl-sn-glycero-3-phosphoethanolamine <=> 1-Alkenyl-2-acylglycerol. O-1-Alk-1-enyl-2-acyl-sn-glycero-3-phosphoethanolamine + CMP <=> 1-Alkenyl-2-acylglycerol + CDP-ethanolamine (R07384, EC 2.7.8.1). Catalysed by ethanolaminephosphotransferase: 8068243, 8070747.
* O-1-Alk-1-enyl-2-acyl-sn-glycero-3-phosphoethanolamine => 2-Acyl-1-(1-alkenyl)-sn-glycero-3-phosphate. O-1-Alk-1-enyl-2-acyl-sn-glycero-3-phosphoethanolamine + H2O <=> 2-Acyl-1-(1-alkenyl)-sn-glycero-3-phosphate + Ethanolamine (R07385, EC 3.1.4.4). Catalysed by phospholipase D1/2: 110432009, 110433400, 8054460, 8054988, 8060260, 8060338, 8061909, 8062892, 8065077, 8068245, 8071513, 8076336, 8080948, 8085735; phospholipase D3/4: 8069342.
* 1-Organyl-2-lyso-sn-glycero-3-phosphocholine => 2-Acetyl-1-alkyl-sn-glycero-3-phosphocholine. Acetyl-CoA + 1-Organyl-2-lyso-sn-glycero-3-phosphocholine <=> CoA + 2-Acetyl-1-alkyl-sn-glycero-3-phosphocholine (R03437, EC 2.3.1.67). Catalysed by lysophosphatidylcholine acyltransferase / lyso-PAF acetyltransferase: 110430513, 8065613, 8079386; lysophospholipid acyltransferase: 8073907.
* 1-Organyl-2-lyso-sn-glycero-3-phosphocholine => 1-Radyl-2-acyl-sn-glycero-3-phosphocholine. Acyl-CoA + 1-Organyl-2-lyso-sn-glycero-3-phosphocholine <=> CoA + 1-Radyl-2-acyl-sn-glycero-3-phosphocholine (R03438, EC 2.3.1.23). Catalysed by lysophosphatidylcholine acyltransferase / lyso-PAF acetyltransferase: 110430513, 8065613, 8079386.
* 1-Radyl-2-acyl-sn-glycero-3-phosphocholine => 1-Organyl-2-lyso-sn-glycero-3-phosphocholine. 1-Radyl-2-acyl-sn-glycero-3-phosphocholine + H2O <=> 1-Organyl-2-lyso-sn-glycero-3-phosphocholine + Carboxylate (R07387, EC 3.1.1.4). Catalysed by secretory phospholipase A2: 8062928; TAG lipase / steryl ester hydrolase / phospholipase A2 / LPA acyltransferase: 8057399, 8079231.
* 1-Alkyl-2-acylglycerol => 1-Alkyl-2-acylglycerophosphoethanolamine. CDP-ethanolamine + 1-Alkyl-2-acylglycerol <=> CMP + 1-Alkyl-2-acylglycerophosphoethanolamine (R06364, EC 2.7.8.1). Catalysed by ethanolaminephosphotransferase: 8068243, 8070747.

[Compounds on the reference map, across all species]
sn-Glycero-3-phosphocholine; Plasmenylcholine; sn-Glycero-3-phosphoethanolamine; 2-Acetyl-1-alkyl-sn-glycero-3-phosphate; 1-Alkyl-sn-glycerol; 1-Alkyl-2-acylglycerol; Acylglycerone phosphate; 1-Alkenyl-2-acylglycerol; O-Alkylglycerone phosphate; 1-Alkyl-2-acetyl-sn-glycerol; 1-Alkyl-sn-glycero-3-phosphate; 1-Organyl-2-lyso-sn-glycero-3-phosphocholine; 1-O-Alkyl-2-acetyl-3-acyl-sn-glycerol; 1-Alkyl-2-acylglycerophosphoethanolamine; 1-(1-Alkenyl)-sn-glycero-3-phosphocholine; 2-Acetyl-1-alkyl-sn-glycero-3-phosphocholine; 1-(1-Alkenyl)-sn-glycero-3-phosphoethanolamine; O-1-Alk-1-enyl-2-acyl-sn-glycero-3-phosphoethanolamine; 1-Radyl-2-acyl-sn-glycero-3-phosphocholine; 2-Acyl-1-alkyl-sn-glycero-3-phosphate; 1-(1-Alkenyl)-sn-glycerol; 1-(1-Alkenyl)-sn-glycero-3-phosphate; 2-Acyl-1-(1-alkenyl)-sn-glycero-3-phosphate; Seminolipid; Galactosyl-1-alkyl-2-acylglycerol

[Related pathways]
* Glycerophospholipid metabolism
